Organism: Flavobacterium croceum DSM 17960. Proteins placed by automatic annotation (unreviewed entries).

Sub-pathway: phenylpyruvate from prephenate
Step 1 of 1: prephenate dehydratase (EC 4.2.1.51). Genes: Q361_10361 (A0A2S4NA36)
  prephenate + H(+) = 3-phenylpyruvate + CO2 + H2O [RHEA:21648]

Pathway: L-phenylalanine biosynthesis (amino-acid biosynthesis) in Flavobacterium croceum DSM 17960.
